Nek2l1
Organism: Rattus norvegicus (translated from human by orthology)
Evidence: text mining, prediction, high-throughput screens or automatic expansion of pathway diagrams; not curated as such by hand
Identifier: A0A8I6AHQ6

Text-mined or predicted regulation:
1. Foxo1 (Forkhead box protein O1) represses transcription of Nek2l1 [TFactS, DoRothEA confidence D; PMID 17609436]
2. Transcription factors without a cited paper, each regulates transcription of Nek2l1: A0A8I5ZMQ8, Egr1, Ets1, Fos, Foxa1, Tfap2c, Zfp263 [PAZAR, DoRothEA confidence D]; A6IHU9, Hnf4a [HOCOMOCO, PAZAR, DoRothEA confidence C]; E2f2 [ARACNe-GTEx, RegNetwork, TRED, DoRothEA confidence D]; Fosl1, Fosl2, Jund [ENCODE-proximal]; Spi1 [ENCODE-proximal, PAZAR, DoRothEA confidence D]